A KEGG organism pathway
Organism: Empedobacter falsenii (Prokaryotes > Bacteria > Bacteroidota > Empedobacter)
Genes are placed on KEGG's reference pathway by orthology. The organism may not use every step.
Only part of this genome's gene assignments is listed here.

Reaction sequence 1 (genes listed for only part of it):
1. GTP => Formamidopyrimidine nucleoside triphosphate. GTP + H2O <=> Formamidopyrimidine nucleoside triphosphate (R00428, EC 3.5.4.16). Catalysed by GTP cyclohydrolase IA: folE (FH779_15065).
2. Formamidopyrimidine nucleoside triphosphate => 2,5-Diaminopyrimidine nucleoside triphosphate. Formamidopyrimidine nucleoside triphosphate + H2O <=> 2,5-Diaminopyrimidine nucleoside triphosphate + Formate (R05046, EC 3.5.4.16). Catalysed by GTP cyclohydrolase IA: folE.
3. 2,5-Diaminopyrimidine nucleoside triphosphate <=> 2,5-Diamino-6-(5'-triphosphoryl-3',4'-trihydroxy-2'-oxopentyl)-amino-4-oxopyrimidine (R05048, EC 3.5.4.16). Catalysed by GTP cyclohydrolase IA: folE.
4. 2,5-Diamino-6-(5'-triphosphoryl-3',4'-trihydroxy-2'-oxopentyl)-amino-4-oxopyrimidine => 7,8-Dihydroneopterin 3'-triphosphate. 7,8-Dihydroneopterin 3'-triphosphate + H2O <=> 2,5-Diamino-6-(5'-triphosphoryl-3',4'-trihydroxy-2'-oxopentyl)-amino-4-oxopyrimidine (R04639, EC 3.5.4.16). Catalysed by GTP cyclohydrolase IA: folE.
5. 7,8-Dihydroneopterin 3'-triphosphate => Dihydroneopterin phosphate. Reaction R04638.
6. Dihydroneopterin phosphate => 7,8-Dihydroneopterin. Reaction R04621.
Alternative to steps 5-6: 7,8-Dihydroneopterin 3'-triphosphate => 7,8-Dihydroneopterin. 7,8-Dihydroneopterin 3'-triphosphate + 3 H2O <=> 7,8-Dihydroneopterin + 3 Orthophosphate (R04620, EC 3.1.3.1). Catalysed by alkaline phosphatase: FH779_08350.
7. 7,8-Dihydroneopterin => 6-(Hydroxymethyl)-7,8-dihydropterin. 7,8-Dihydroneopterin <=> Glycolaldehyde + 6-(Hydroxymethyl)-7,8-dihydropterin (R03504, EC 4.1.2.25). Catalysed by 7,8-dihydroneopterin aldolase/epimerase/oxygenase: folB (FH779_00615).
8. 6-(Hydroxymethyl)-7,8-dihydropterin => 6-Hydroxymethyl-7,8-dihydropterin diphosphate. ATP + 6-(Hydroxymethyl)-7,8-dihydropterin <=> AMP + 6-Hydroxymethyl-7,8-dihydropterin diphosphate (R03503, EC 2.7.6.3). Catalysed by 2-amino-4-hydroxy-6-hydroxymethyldihydropteridine diphosphokinase: folK (FH779_13010).
9. From the product of step 7: 6-(Hydroxymethyl)-7,8-dihydropterin => Dihydropteroate. 6-(Hydroxymethyl)-7,8-dihydropterin + 4-Aminobenzoate <=> Dihydropteroate + H2O (R03066, EC 2.5.1.15). Catalysed by dihydropteroate synthase: folP (FH779_02570).
10. From the product of step 8: 6-Hydroxymethyl-7,8-dihydropterin diphosphate => Dihydropteroate. 6-Hydroxymethyl-7,8-dihydropterin diphosphate + 4-Aminobenzoate <=> Diphosphate + Dihydropteroate (R03067, EC 2.5.1.15). Catalysed by dihydropteroate synthase: folP.
11. Dihydropteroate => Dihydrofolate. ATP + Dihydropteroate + L-Glutamate <=> ADP + Orthophosphate + Dihydrofolate (R02237, EC 6.3.2.12, 6.3.2.17). Catalysed by dihydrofolate synthase / folylpolyglutamate synthase: FH779_14950.
12. Dihydrofolate <=> Tetrahydrofolate. Tetrahydrofolate + NAD+ <=> Dihydrofolate + NADH + H+ (R00936, EC 1.5.1.3). Catalysed by dihydrofolate reductase: FH779_14530. Alternatively: Tetrahydrofolate + NADP+ <=> Dihydrofolate + NADPH + H+ (R00939, EC 1.5.1.3). Catalysed by dihydrofolate reductase: FH779_14530.

Reaction sequence 2 (genes listed for only part of it):
1. GTP => Formamidopyrimidine nucleoside triphosphate. Reaction R00428 (folE), as in step 1 of reaction sequence 1.
2. Formamidopyrimidine nucleoside triphosphate => 2,5-Diaminopyrimidine nucleoside triphosphate. Reaction R05046 (folE), as in step 2 of reaction sequence 1.
3. 2,5-Diaminopyrimidine nucleoside triphosphate => 2,5-Diamino-6-(5'-triphosphoryl-3',4'-trihydroxy-2'-oxopentyl)-amino-4-oxopyrimidine. Reaction R05048 (folE), as in step 3 of reaction sequence 1.
4. 2,5-Diamino-6-(5'-triphosphoryl-3',4'-trihydroxy-2'-oxopentyl)-amino-4-oxopyrimidine => 7,8-Dihydroneopterin 3'-triphosphate. Reaction R04639 (folE), as in step 4 of reaction sequence 1.
5. 7,8-Dihydroneopterin 3'-triphosphate => 6-Carboxy-5,6,7,8-tetrahydropterin. 7,8-Dihydroneopterin 3'-triphosphate + H2O <=> 6-Carboxy-5,6,7,8-tetrahydropterin + Acetaldehyde + Triphosphate (R09959, EC 4.1.2.50). Catalysed by 6-pyruvoyltetrahydropterin/6-carboxytetrahydropterin synthase: FH779_13355, queD (FH779_17160).
6. 6-Carboxy-5,6,7,8-tetrahydropterin => 7-Carboxy-7-carbaguanine. 6-Carboxy-5,6,7,8-tetrahydropterin <=> 7-Carboxy-7-carbaguanine + Ammonia (R10002, EC 4.3.99.3). Catalysed by 7-carboxy-7-deazaguanine synthase: FH779_00200.
7. 7-Carboxy-7-carbaguanine => 7-Cyano-7-carbaguanine. Reaction R09978.
8. 7-Cyano-7-carbaguanine => 7-Aminomethyl-7-carbaguanine. Reaction R07605.

Further reactions:
GTP => 2,5-Diamino-6-(5-phospho-D-ribosylamino)pyrimidin-4(3H)-one. GTP + 4 H2O <=> Formate + 2,5-Diamino-6-(5-phospho-D-ribosylamino)pyrimidin-4(3H)-one + 2 Orthophosphate (R00425, EC 3.5.4.25). Catalysed by 3,4-dihydroxy 2-butanone 4-phosphate synthase / GTP cyclohydrolase II: ribB (FH779_14415).
7,8-Dihydroneopterin 3'-triphosphate => 6-Pyruvoyltetrahydropterin. 7,8-Dihydroneopterin 3'-triphosphate <=> 6-Pyruvoyltetrahydropterin + Triphosphate (R04286, EC 4.2.3.12). Catalysed by 6-pyruvoyltetrahydropterin/6-carboxytetrahydropterin synthase: FH779_13355, queD.
7,8-Dihydroneopterin => 7,8-Dihydroxanthopterin. 7,8-Dihydroneopterin + Oxygen <=> 7,8-Dihydroxanthopterin + Formate + Glycolaldehyde (R11037, EC 1.13.11.81). Catalysed by 7,8-dihydroneopterin aldolase/epimerase/oxygenase: folB.
7,8-Dihydroneopterin <=> 7,8-Dihydromonapterin (R11073, EC 5.1.99.8). Catalysed by 7,8-dihydroneopterin aldolase/epimerase/oxygenase: folB.
Dihydrofolate <=> Folate. Dihydrofolate + NAD+ <=> Folate + NADH + H+ (R02235, EC 1.5.1.3). Catalysed by dihydrofolate reductase: FH779_14530.
Folate => Tetrahydrofolate. Tetrahydrofolate + 2 NAD+ <=> Folate + 2 NADH + 2 H+ (R00937, EC 1.5.1.3). Catalysed by dihydrofolate reductase: FH779_14530.
Tetrahydrofolate <=> THF-L-glutamate. ATP + Tetrahydrofolate + L-Glutamate <=> ADP + Orthophosphate + THF-L-glutamate (R00942, EC 6.3.2.17). Catalysed by dihydrofolate synthase / folylpolyglutamate synthase: FH779_14950.
Folate => Tetrahydrofolate. Tetrahydrofolate + 2 NADP+ <=> Folate + 2 NADPH + 2 H+ (R00940, EC 1.5.1.3). Catalysed by dihydrofolate reductase: FH779_14530.
Dihydrofolate <=> Folate. Dihydrofolate + NADP+ <=> Folate + NADPH + H+ (R02236, EC 1.5.1.3). Catalysed by dihydrofolate reductase: FH779_14530.
7,8-Dihydrobiopterin => Tetrahydrobiopterin. Tetrahydrobiopterin + NADP+ <=> 7,8-Dihydrobiopterin + NADPH + H+ (R11765, EC 1.5.1.3). Catalysed by dihydrofolate reductase: FH779_14530.
Chorismate => 4-Amino-4-deoxychorismate. Chorismate + L-Glutamine <=> 4-Amino-4-deoxychorismate + L-Glutamate (R01716, EC 2.6.1.85). Catalysed by para-aminobenzoate synthetase component I: FH779_15760.
4-Amino-4-deoxychorismate => 4-Aminobenzoate. 4-Amino-4-deoxychorismate <=> 4-Aminobenzoate + Pyruvate (R05553, EC 4.1.3.38). Catalysed by 4-amino-4-deoxychorismate lyase: FH779_15755.
THF-polyglutamate <=> THF-polyglutamate. ATP + THF-polyglutamate(n) + L-Glutamate <=> ADP + Orthophosphate + THF-polyglutamate(n+1) (R04241, EC 6.3.2.17). Catalysed by dihydrofolate synthase / folylpolyglutamate synthase: FH779_14950.

Name of this pathway: Folate biosynthesis - Empedobacter falsenii
KEGG pathway efal00790
Class: Metabolism > Metabolism of cofactors and vitamins

Modules complete in this genome:
Tetrahydrofolate biosynthesis, GTP => THF (M00126)
